A KEGG organism pathway
Organism: Orbus sturtevantii (Prokaryotes > Bacteria > other Gammaproteobacteria > Orbus)
Genes are placed on KEGG's reference pathway by orthology. The organism may not use every step.
Only part of this genome's gene assignments is listed here.

Interactions and regulation (reference wiring, genes placed by orthology):
Key: -> activation, -| inhibition, => induced expression, =| repressed expression, --- binding, -+- dissociation, ..> indirect effect, -/- lost interaction, ... state change.
Sulfate/Thiosulfate is linked to cysT (relation type not given)
Orthophosphate is linked to the complex of pstA + pstC + pstS (relation type not given)
L-Arginine is linked to artM (relation type not given)
L-Glutamate/L-Aspartate is linked to RHO12_11860 [gltK] (relation type not given)
Thiamine is linked to thiQ (relation type not given)
Molybdate is linked to the complex of modF + modA (relation type not given)
Lipoprotein is linked to lolC/lolE (relation type not given)
Lipopolysaccharide is linked to the complex of lptB + lptG + lptF (relation type not given)
Phospholipid is linked to the complex of mlaF + mlaE + mlaC + mlaD (relation type not given)
Zinc cation is linked to the complex of znuC + znuB + znuA (relation type not given)
Fe2+/Manganese is linked to RHO12_11375 [sitB] (relation type not given)

Genes:
modA (RHO12_05240): molybdate transport system substrate-binding protein [K02020]
pstC (RHO12_01115): phosphate transport system permease protein [K02037]
pstA (RHO12_01110): phosphate transport system permease protein [K02038]
pstS (RHO12_01120): phosphate transport system substrate-binding protein [K02040]
cysT (RHO12_04430): sulfate/thiosulfate transport system permease protein [K02046]
thiQ (RHO12_02110): thiamine transport system ATP-binding protein [K02062; EC 7.6.2.15]
mlaF (RHO12_06970): phospholipid/cholesterol/gamma-HCH transport system ATP-binding protein [K02065]
mlaE (RHO12_06965): phospholipid/cholesterol/gamma-HCH transport system permease protein [K02066]
mlaD (RHO12_06960): phospholipid/cholesterol/gamma-HCH transport system substrate-binding protein [K02067]
modF (RHO12_11145): molybdate transport system ATP-binding protein [K05776]
lptB (RHO12_09560): lipopolysaccharide export system ATP-binding protein [K06861; EC 7.5.2.5]
lptF (RHO12_02325): lipopolysaccharide export system permease protein [K07091]
mlaC (RHO12_06955): phospholipid transport system substrate-binding protein [K07323]
lolC (RHO12_02235): lipoprotein-releasing system permease protein [K09808]
lolE (RHO12_02245): lipoprotein-releasing system permease protein [K09808]
ftsX (RHO12_08340): cell division transport system permease protein [K09811]
ftsE (RHO12_08345): cell division transport system ATP-binding protein [K09812]
znuA (RHO12_10555): zinc transport system substrate-binding protein [K09815]
znuB (RHO12_10545): zinc transport system permease protein [K09816]
znuC (RHO12_10550): zinc transport system ATP-binding protein [K09817; EC 7.2.2.20]
artM (RHO12_01490): arginine transport system permease protein [K09998]
RHO12_11860: ABC transporter permease subunit [K10002]
msbA (RHO12_07500): lipid A ABC transporter ATP-binding protein/permease MsbA [K11085; EC 7.5.2.6]
RHO12_11375: ATP-binding cassette domain-containing protein [K11607]
lptG (RHO12_02330): lipopolysaccharide export system permease protein [K11720]
yejB (RHO12_12165): microcin C transport system permease protein [K13894]
yejF (RHO12_12175): microcin C transport system ATP-binding protein [K13896]
cydC (RHO12_04790): ATP-binding cassette, subfamily C, bacterial CydC [K16012]
cydD (RHO12_04785): ATP-binding cassette, subfamily C, bacterial CydD [K16013]

The pathway described above: ABC transporters - Orbus sturtevantii
KEGG pathway osv02010
Class: Environmental Information Processing > Membrane transport
